Organism: Allosphingosinicella humi. Proteins placed by automatic annotation (unreviewed entries).

Sub-pathway: acetoacetate and fumarate from L-phenylalanine
Step 1 of 6: phenylalanine 4-monooxygenase (EC 1.14.16.1). Genes: DF286_10320 (A0A2U2J4H3)
  (6R)-L-erythro-5,6,7,8-tetrahydrobiopterin + L-phenylalanine + O2 = (4aS,6R)-4a-hydroxy-L-erythro-5,6,7,8-tetrahydrobiopterin + L-tyrosine [RHEA:20273]
Step 4 of 6: homogentisate 1,2-dioxygenase (EC 1.13.11.5). Genes: hmgA (DF286_02150, A0A2U2J0E9)
  homogentisate + O2 = 4-maleylacetoacetate + H(+) [RHEA:15449]

Pathway: L-phenylalanine degradation (amino-acid degradation) in Allosphingosinicella humi.
